# Vancomycin resistance - Zobellia laminariae
KEGG pathway zla01502
Organism: Zobellia laminariae (Prokaryotes > Bacteria > Bacteroidota > Zobellia)
Derived from the reference map by orthology, which does not show that the pathway is active here.
Only part of this genome's gene assignments is listed here.
Class: Human Diseases > Drug resistance: antimicrobial

Genes:
alr (Q5W13_07520): alanine racemase [K01775; EC 5.1.1.1]
murF (Q5W13_04380): UDP-N-acetylmuramoyl-tripeptide--D-alanyl-D-alanine ligase [K01929; EC 6.3.2.10]
murG (Q5W13_03890): undecaprenyldiphospho-muramoylpentapeptide beta-N-acetylglucosaminyltransferase [K02563; EC 2.4.1.227]
Q5W13_15765: M15 family metallopeptidase [K08641; EC 3.4.13.22]
